A KEGG organism pathway
Organism: Sphingopyxis indica (Prokaryotes > Bacteria > Alphaproteobacteria > Sphingopyxis)
The steps and any description are KEGG's general ones. This genome's genes are matched to them by orthology.
Only part of this genome's gene assignments is listed here.

## Reactions
- UDP-N-acetyl-alpha-D-glucosamine => UDP-N-acetyl-3-(1-carboxyvinyl)-D-glucosamine. Phosphoenolpyruvate + UDP-N-acetyl-alpha-D-glucosamine <=> UDP-N-acetyl-3-(1-carboxyvinyl)-D-glucosamine + Orthophosphate (R00660, EC 2.5.1.7). Catalysed by UDP-N-acetylglucosamine 1-carboxyvinyltransferase: murA (KNJ79_13350).
- UDP-N-acetyl-3-(1-carboxyvinyl)-D-glucosamine => UDP-N-acetylmuramate. UDP-N-acetylmuramate + NAD+ <=> UDP-N-acetyl-3-(1-carboxyvinyl)-D-glucosamine + NADH + H+ (R03191, EC 1.3.1.98). Catalysed by UDP-N-acetylmuramate dehydrogenase: murB (KNJ79_06050).
- UDP-N-acetylmuramate => UDP-N-acetylmuramoyl-L-alanine. ATP + UDP-N-acetylmuramate + L-Alanine <=> ADP + Orthophosphate + UDP-N-acetylmuramoyl-L-alanine (R03193, EC 6.3.2.8). Catalysed by UDP-N-acetylmuramate--alanine ligase: KNJ79_05950, KNJ79_06045.
- UDP-N-acetylmuramoyl-L-alanine => UDP-N-acetylmuramoyl-L-alanyl-D-glutamate. ATP + UDP-N-acetylmuramoyl-L-alanine + D-Glutamate <=> ADP + Orthophosphate + UDP-N-acetylmuramoyl-L-alanyl-D-glutamate (R02783, EC 6.3.2.9). Catalysed by UDP-N-acetylmuramoylalanine--D-glutamate ligase: murD (KNJ79_06030).
- UDP-N-acetylmuramoyl-L-alanyl-gamma-D-glutamyl-L-lysine + D-Alanyl-D-alanine => UDPMurNAc(oyl-L-Ala-D-gamma-Glu-L-Lys-D-Ala-D-Ala). ATP + UDP-N-acetylmuramoyl-L-alanyl-gamma-D-glutamyl-L-lysine + D-Alanyl-D-alanine <=> ADP + Orthophosphate + UDPMurNAc(oyl-L-Ala-D-gamma-Glu-L-Lys-D-Ala-D-Ala) (R04573, EC 6.3.2.10). Catalysed by UDP-N-acetylmuramoyl-tripeptide--D-alanyl-D-alanine ligase: KNJ79_06020.
- UDPMurNAc(oyl-L-Ala-D-gamma-Glu-L-Lys-D-Ala-D-Ala) + di-trans,poly-cis-Undecaprenyl phosphate => MurAc(oyl-L-Ala-D-gamma-Glu-L-Lys-D-Ala-D-Ala)-diphospho-undecaprenol. UDPMurNAc(oyl-L-Ala-D-gamma-Glu-L-Lys-D-Ala-D-Ala) + di-trans,poly-cis-Undecaprenyl phosphate <=> UMP + MurAc(oyl-L-Ala-D-gamma-Glu-L-Lys-D-Ala-D-Ala)-diphospho-undecaprenol (R05629, EC 2.7.8.13). Catalysed by phospho-N-acetylmuramoyl-pentapeptide-transferase: mraY (KNJ79_06025).
- MurAc(oyl-L-Ala-D-gamma-Glu-L-Lys-D-Ala-D-Ala)-diphospho-undecaprenol => Undecaprenyl-diphospho-N-acetylmuramoyl-(N-acetylglucosamine)-L-alanyl-gamma-D-glutamyl-L-lysyl-D-alanyl-D-alanine. MurAc(oyl-L-Ala-D-gamma-Glu-L-Lys-D-Ala-D-Ala)-diphospho-undecaprenol + UDP-N-acetyl-alpha-D-glucosamine <=> Undecaprenyl-diphospho-N-acetylmuramoyl-(N-acetylglucosamine)-L-alanyl-gamma-D-glutamyl-L-lysyl-D-alanyl-D-alanine + UDP (R05662, EC 2.4.1.227). Catalysed by UDP-N-acetylglucosamine--N-acetylmuramyl-(pentapeptide) pyrophosphoryl-undecaprenol N-acetylglucosamine transferase: murG (KNJ79_06040).
- UDP-N-acetylmuramoyl-L-alanyl-D-glutamate => UDP-N-acetylmuramoyl-L-alanyl-gamma-D-glutamyl-meso-2,6-diaminopimelate. ATP + UDP-N-acetylmuramoyl-L-alanyl-D-glutamate + meso-2,6-Diaminoheptanedioate <=> ADP + Orthophosphate + UDP-N-acetylmuramoyl-L-alanyl-gamma-D-glutamyl-meso-2,6-diaminopimelate (R02788, EC 6.3.2.13). Catalysed by UDP-N-acetylmuramoyl-L-alanyl-D-glutamate--2,6-diaminopimelate ligase: KNJ79_06015.
- UDP-N-acetylmuramoyl-L-alanyl-gamma-D-glutamyl-meso-2,6-diaminopimelate + D-Alanyl-D-alanine => UDP-N-acetylmuramoyl-L-alanyl-D-glutamyl-6-carboxy-L-lysyl-D-alanyl-D-alanine. ATP + UDP-N-acetylmuramoyl-L-alanyl-gamma-D-glutamyl-meso-2,6-diaminopimelate + D-Alanyl-D-alanine <=> ADP + Orthophosphate + UDP-N-acetylmuramoyl-L-alanyl-D-glutamyl-6-carboxy-L-lysyl-D-alanyl-D-alanine (R04617, EC 6.3.2.10). Catalysed by UDP-N-acetylmuramoyl-tripeptide--D-alanyl-D-alanine ligase: KNJ79_06020.
- UDP-N-acetylmuramoyl-L-alanyl-D-glutamyl-6-carboxy-L-lysyl-D-alanyl-D-alanine + di-trans,poly-cis-Undecaprenyl phosphate => Undecaprenyl-diphospho-N-acetylmuramoyl-L-alanyl-D-glutamyl-meso-2,6-diaminopimeloyl-D-alanyl-D-alanine. UDP-N-acetylmuramoyl-L-alanyl-D-glutamyl-6-carboxy-L-lysyl-D-alanyl-D-alanine + di-trans,poly-cis-Undecaprenyl phosphate <=> UMP + Undecaprenyl-diphospho-N-acetylmuramoyl-L-alanyl-D-glutamyl-meso-2,6-diaminopimeloyl-D-alanyl-D-alanine (R05630, EC 2.7.8.13). Catalysed by phospho-N-acetylmuramoyl-pentapeptide-transferase: mraY.
- Undecaprenyl-diphospho-N-acetylmuramoyl-L-alanyl-D-glutamyl-meso-2,6-diaminopimeloyl-D-alanyl-D-alanine => Undecaprenyl-diphospho-N-acetylmuramoyl-(N-acetylglucosamine)-L-alanyl-D-glutamyl-meso-2,6-diaminopimeloyl-D-alanyl-D-alanine. Undecaprenyl-diphospho-N-acetylmuramoyl-L-alanyl-D-glutamyl-meso-2,6-diaminopimeloyl-D-alanyl-D-alanine + UDP-N-acetyl-alpha-D-glucosamine <=> Undecaprenyl-diphospho-N-acetylmuramoyl-(N-acetylglucosamine)-L-alanyl-D-glutamyl-meso-2,6-diaminopimeloyl-D-alanyl-D-alanine + UDP (R05032, EC 2.4.1.227). Catalysed by UDP-N-acetylglucosamine--N-acetylmuramyl-(pentapeptide) pyrophosphoryl-undecaprenol N-acetylglucosamine transferase: murG.
- UDP-N-acetyl-3-(1-carboxyvinyl)-D-glucosamine => UDP-N-acetylmuramate. UDP-N-acetylmuramate + NADP+ <=> UDP-N-acetyl-3-(1-carboxyvinyl)-D-glucosamine + NADPH + H+ (R03192, EC 1.3.1.98). Catalysed by UDP-N-acetylmuramate dehydrogenase: murB.
- D-Alanine <=> D-Alanyl-D-alanine. ATP + 2 D-Alanine <=> ADP + Orthophosphate + D-Alanyl-D-alanine (R01150, EC 6.3.2.4). Catalysed by D-alanine-D-alanine ligase: KNJ79_06055, KNJ79_06240.
- trans,trans-Farnesyl diphosphate => di-trans,poly-cis-Undecaprenyl diphosphate. trans,trans-Farnesyl diphosphate + 8 Isopentenyl diphosphate <=> di-trans,poly-cis-Undecaprenyl diphosphate + 8 Diphosphate (R06447, EC 2.5.1.31). Catalysed by undecaprenyl diphosphate synthase: uppS (KNJ79_14985).
- di-trans,poly-cis-Undecaprenyl diphosphate => di-trans,poly-cis-Undecaprenyl phosphate. di-trans,poly-cis-Undecaprenyl diphosphate + H2O <=> di-trans,poly-cis-Undecaprenyl phosphate + Orthophosphate (R05627, EC 3.6.1.27). Catalysed by undecaprenyl-diphosphatase: KNJ79_15490.

## Other genes on the map
- KNJ79_06010: penicillin-binding protein 2 [K03587; EC 3.4.16.4]
- mtgA (KNJ79_06850): monofunctional biosynthetic peptidoglycan transglycosylase [K03814; EC 2.4.99.28]
- KNJ79_18655: PBP1A family penicillin-binding protein [K05366; EC 2.4.99.28, 3.4.16.4]
- KNJ79_19055: PBP1A family penicillin-binding protein [K05366; EC 2.4.99.28, 3.4.16.4]
- pbpC (KNJ79_01485): penicillin-binding protein 1C [K05367; EC 2.4.99.28]
- mrdA (KNJ79_07175): penicillin-binding protein 2 [K05515; EC 3.4.16.4]
- rodA (KNJ79_07170): peptidoglycan glycosyltransferase [K05837; EC 2.4.99.28]
- KNJ79_10905: D-alanyl-D-alanine carboxypeptidase [K07258; EC 3.4.16.4]

The pathway described above: Peptidoglycan biosynthesis - Sphingopyxis indica
KEGG pathway sina00550
Class: Metabolism > Glycan biosynthesis and metabolism
